701042.4 (emmamglass/ProbioticsAndWomensHealth): genome-scale metabolic model of Mycobacterium marseillense
File 701042.4.sbml in the GitHub repository emmamglass/ProbioticsAndWomensHealth.

The model has 1508 reactions, 1641 metabolites and 1929 genes. Metabolites by compartment: cytosol 1597, extracellular 44.
The model file names no subsystems; reactions are grouped by the subsystem or pathway that their identifiers have in BiGG, VMH, KEGG or MetaCyc, so a group may be only a fragment of its pathway.

Subsystems (reactions, genes):
- Reactions with no subsystem: 121, 238
- Purine metabolism: 81, 125
- Porphyrin and chlorophyll metabolism: 50, 60
- Pyrimidine metabolism: 46, 63
- Exchange and demand reactions: 45, 0
- Fatty acid biosynthesis: 43, 101
- Transport: 38, 0
- Arginine and proline metabolism: 35, 75
- Phenylalanine metabolism: 32, 105
- Glycine, serine and threonine metabolism: 31, 52
- Glycolysis / Gluconeogenesis: 27, 92
- Ubiquinone and other terpenoid-quinone biosynthesis: 27, 60
- Cysteine and methionine metabolism: 27, 36
- Alanine, aspartate and glutamate metabolism: 23, 34
- Glycerophospholipid metabolism: 22, 21
- Valine, leucine and isoleucine degradation: 21, 134
- Pentose phosphate pathway: 20, 31
- Nicotinate and nicotinamide metabolism: 20, 25
- Tyrosine metabolism: 20, 27
- Fatty acid elongation: 19, 74
- Benzoate degradation: 18, 68
- Phenylalanine, tyrosine and tryptophan biosynthesis: 17, 24
- Terpenoid backbone biosynthesis: 17, 15
- Tryptophan metabolism: 17, 52
- Valine, leucine and isoleucine biosynthesis: 17, 16
- Pyruvate metabolism: 16, 52
- Methane metabolism: 15, 44
- Fructose and mannose metabolism: 15, 25
- Steroid hormone biosynthesis: 15, 15
- Histidine metabolism: 14, 40
- Chlorocyclohexane and chlorobenzene degradation: 14, 20
- One carbon pool by folate: 14, 12
- Starch and sucrose metabolism: 14, 25
- Folate biosynthesis: 13, 16
- Citrate cycle (TCA cycle): 13, 23
- Pantothenate and CoA biosynthesis: 13, 23
- Biosynthesis of 12-, 14- and 16-membered macrolides: 13, 7
- Steroid biosynthesis: 13, 4
- Aminobenzoate degradation: 12, 18
- Fatty Acid Degradation: 12, 151
- Amino sugar and nucleotide sugar metabolism: 12, 17
- Glyoxylate and dicarboxylate metabolism: 12, 41
- Glutathione metabolism: 12, 18
- Drug metabolism - other enzymes: 11, 14
- Lysine biosynthesis: 11, 28
- Riboflavin metabolism: 11, 11
- Limonene and pinene degradation: 10, 84
- Metabolism of xenobiotics by cytochrome P450: 10, 17
- Sulfur metabolism: 10, 35
- Selenocompound metabolism: 9, 31
- Vitamin B6 metabolism: 9, 10
- Glycerolipid metabolism: 8, 56
- beta-Alanine metabolism: 8, 102
- Geraniol degradation: 8, 52
- Chloroalkane and chloroalkene degradation: 8, 43
- Lipopolysaccharide biosynthesis: 8, 8
- Butanoate metabolism: 8, 23
- Pentose and glucuronate interconversions: 8, 34
- Streptomycin biosynthesis: 8, 16
- Peptidoglycan biosynthesis: 8, 12
- Thiamine metabolism: 8, 9
- Fluorobenzoate degradation: 8, 11
- Galactose metabolism: 7, 23
- Biotin metabolism: 7, 12
- Nitrogen metabolism: 7, 20
- Steroid degradation: 7, 30
- Propanoate metabolism: 7, 11
- Carotenoid biosynthesis: 7, 5
- Drug metabolism - cytochrome P450: 6, 19
- Monoterpenoid biosynthesis: 6, 13
- alpha-Linolenic acid metabolism: 6, 9
- Arachidonic acid metabolism: 6, 2
- Caprolactam degradation: 6, 31
- Styrene degradation: 6, 12
- Biosynthesis of type II polyketide products: 6, 4
- Glucosinolate biosynthesis: 6, 1
- Taurine and hypotaurine metabolism: 6, 7
- Xylene degradation: 6, 5
- Primary bile acid biosynthesis: 5, 8
- Polycyclic aromatic hydrocarbon degradation: 5, 8
- Toluene degradation: 5, 19
- Naphthalene degradation: 5, 17
- Biosynthesis of unsaturated fatty acids: 5, 50
- Penicillin and cephalosporin biosynthesis: 5, 7
- Nitrotoluene degradation: 5, 3
- Cyanoamino acid metabolism: 5, 7
- Lysine degradation: 5, 23
- Ascorbate and aldarate metabolism: 5, 22
- Sesquiterpenoid and triterpenoid biosynthesis: 5, 2
- Synthesis and degradation of ketone bodies: 4, 11
- Carbon fixation pathways in prokaryotes: 4, 9
- D-Arginine and D-ornithine metabolism: 4, 18
- Tetracycline biosynthesis: 4, 5
- C5-Branched dibasic acid metabolism: 4, 8
- Inositol phosphate metabolism: 4, 5
- fatty acid beta-oxidation II (peroxisome): 3, 48
- Biosynthesis of ansamycins: 3, 7
- Retinol metabolism: 3, 19
- Phosphonate and phosphinate metabolism: 3, 3
- phytyl diphosphate biosynthesis: 3, 1
- D-Glutamine and D-glutamate metabolism: 3, 5
- Ether lipid metabolism: 3, 4
- Carbon fixation in photosynthetic organisms: 3, 6
- Novobiocin biosynthesis: 3, 1
- Polyketide sugar unit biosynthesis: 3, 2
- Puromycin biosynthesis: 2, 2
- Butirosin and neomycin biosynthesis: 2, 3
- Aminoacyl-tRNA biosynthesis: 2, 4
- Sphingolipid metabolism: 2, 4
- Phenylpropanoid biosynthesis: 2, 7
- molybdenum cofactor biosynthesis: 2, 9
- D-Alanine metabolism: 2, 4
- capsaicin biosynthesis: 2, 0
- pyruvate fermentation to acetate and lactate I: 1, 13
- unsaturated, even numbered fatty acid beta-oxidation: 1, 38
- citrate lyase activation: 1, 1
- Ethylbenzene degradation: 1, 7
- phenazine-1-carboxylate biosynthesis: 1, 1
- Biosynthesis of siderophore group nonribosomal peptides: 1, 2
- beta-alanine biosynthesis II: 1, 5
- N-Glycan biosynthesis: 1, 5
- superpathway of cytosolic glycolysis (plants), pyruvate dehydrogenase and TCA cycle: 1, 8
- cyanate degradation: 1, 4
- methanol oxidation to carbon dioxide: 1, 2
- enterobacterial common antigen biosynthesis: 1, 1
- acetyl-CoA fermentation to butanoate II: 1, 1
- Lipoic acid metabolism: 1, 1
- Tropane, piperidine and pyridine alkaloid biosynthesis: 1, 4
- superpathway of seleno-compound metabolism: 1, 3
- gallate degradation II: 1, 2
- nylon-6 oligomer degradation: 1, 1
- Bisphenol degradation: 1, 2
- 4-hydroxyphenylacetate degradation: 1, 2
- Dioxin degradation: 1, 1
- sulfide oxidation III (persulfide dioxygenase): 1, 1
- L-lysine degradation VI: 1, 1
- rebeccamycin biosynthesis: 1, 1
- Biosynthesis of vancomycin group antibiotics: 1, 1
- bile acid 7alpha-dehydroxylation: 1, 1
- Clavulanic acid biosynthesis: 1, 1
- staurosporine biosynthesis: 1, 1
- poly(ribitol phosphate) wall teichoic acid biosynthesis I (B. subtilis): 1, 0
- mevalonate pathway II (archaea): 1, 0
- L-lysine biosynthesis I: 1, 0
- iron reduction and absorption: 1, 0
- anaerobic aromatic compound degradation (Thauera aromatica): 1, 0
- type IV lipoteichoic acid biosynthesis (S. pneumoniae): 1, 0
- nitrite-dependent anaerobic methane oxidation: 1, 0
- nitrogen fixation II (flavodoxin): 1, 0

Biomass reaction Biomass Reaction: 0.4 Protein biosynthesis + 0.15 RNA transcription + 0.05 DNA replication + 0.05 Lipid + 0.2 Cell Wall polymer + 0.2 Cofactor Pool + 20 H2O + 20 ATP => Biomass + 20 ADP + 20 Phosphate